Pyridoxal phosphate biosynthesis in Dongshaea marina DM2

Genome GCF_003072645.1 (Gammaproteobacteria); 4 of 8 orthologous groups present.

- dxs, Deoxyxylulose-5-phosphate synthase (COG1154; EC 2.2.1.7): DB847_RS17545 (WP_108651875.1, 620 aa)
  D-glyceraldehyde 3-phosphate + pyruvate + H(+) = 1-deoxy-D-xylulose 5-phosphate + CO2
- pdxA, 4-hydroxy-L-threonine phosphate dehydrogenase PdxA (COG1995; EC 1.1.1.262): DB847_RS19515 (WP_108652196.1, 328 aa)
  4-(phosphooxy)-L-threonine + NAD(+) = 3-amino-2-oxopropyl phosphate + CO2 + NADH
- pdxJ, Pyridoxine 5'-phosphate synthase PdxJ (COG0854; EC 2.6.99.2): DB847_RS03210 (WP_108649416.1, 246 aa)
  3-amino-2-oxopropyl phosphate + 1-deoxy-D-xylulose 5-phosphate = pyridoxine 5'-phosphate + phosphate + 2 H2O + H(+)
- pdxH, Pyridoxine/pyridoxamine 5'-phosphate oxidase (COG0259; EC 1.4.3.5): DB847_RS05575 (WP_199911835.1, 213 aa)
  (1) pyridoxamine 5'-phosphate + O2 + H2O = pyridoxal 5'-phosphate + H2O2 + NH4(+). (2) pyridoxine 5'-phosphate + O2 = pyridoxal 5'-phosphate + H2O2
Not found in this genome: PdxB (COG1052), pdxK (COG2240), SNZ1 (COG0214), SNZ2 (COG0311)
